A KEGG organism pathway
Organism: Variovorax paradoxus B4 (Prokaryotes > Bacteria > Betaproteobacteria > Variovorax)
Derived from the reference map by orthology, which does not show that the pathway is active here.

Interactions and regulation (reference wiring, genes placed by orthology):
acrA group (acrA, VAPA_1c06810 [acrA], VAPA_1c30700 [acrA], VAPA_2c04990 [acrA]) binds acrF group (acrF, VAPA_1c06800 [acrB], VAPA_1c30710 [acrB], VAPA_2c04980 [acrB]).
The complex of acrA group + acrF group binds VAPA_1c38480 [tolC]/VAPA_2c04960 [tolC].
lpxA activates KDO2-lipid A.

Genes:
VAPA_1c33910: putative phosphoethanolamine transferase [K03760; EC 2.7.8.43]
VAPA_1c35700: putative N-acetylmuramoyl-L-alanine amidase [K01448; EC 3.5.1.28]
VAPA_1c14910: putative Do-like serine protease [K04771; EC 3.4.21.107]
VAPA_1c25260: putative protease Do [K04771; EC 3.4.21.107]
VAPA_2c03370: putative serine protease, Do-like protein [K04771; EC 3.4.21.107]
dsbA (VAPA_1c05430): putative thiol:disulfide interchange protein DsbA [K03673; EC 1.8.4.15]
VAPA_1c31600: peptidyl-prolyl cis-trans isomerase [K03767; EC 5.2.1.8]
VAPA_1c06810: putative efflux transporter, RND family, MFP subunit [K03585]
VAPA_1c30700: putative RND efflux transporter, MFP subunit [K03585]
acrA (VAPA_1c50010): acriflavine resistance protein A [K03585]
VAPA_2c04990: efflux transporter, RND family [K03585]
VAPA_1c06800: multidrug resistance protein, AcrB/AcrD/AcrF family [K18138]
VAPA_1c30710: putative multidrug efflux transporter, AcrB/AcrD/AcrF family [K18138]
acrF (VAPA_1c50020): acriflavine resistance protein F [K18138]
VAPA_2c04980: putative multidrug resistance protein [K18138]
VAPA_1c38480: type I secretion system outer membrane protein, TolC family [K12340]
VAPA_2c04960: putative outer membrane efflux protein, TolC family [K12340]
lpxA (VAPA_1c29410): acyl-[acyl-carrier-protein]--UDP-N-acetylglucosamine O-acyltransferase LpxA [K00677; EC 2.3.1.129]

The pathway described above: Cationic antimicrobial peptide (CAMP) resistance - Variovorax paradoxus B4
KEGG pathway vpd01503
Class: Human Diseases > Drug resistance: antimicrobial

Cationic antimicrobial peptides (CAMPs) play an important role in host defense against microbial infection and are key components of the innate immune response. These are found among all classes of life ranging from prokaryotes to humans. In addition to the natural peptides, thousands of synthetic variants have been produced. CAMPs weaken the integrity of the bacterial inner and outer membranes and subsequently kill bacterial cells. On the other hand, bacteria have developed a number of mechanisms against CAMPs. These resistance mechanisms include decreased affinity to CAMPs by substitution of anionic cell surface constituents with cationic molecules; biosynthesis and crosslinking of cell envelope components; external trapping mechanisms that bind or neutralize the CAMPs by direct secretion of proteins, or the release of CAMPs binding molecules from the host cell surface; membrane efflux pumps; and production of peptidases.
